RNA processing > RNA chaperone activities > RNA chaperone (RZ1)
Calamus simplicifolius, MapMan bin assignment (PLAZA 5.0)

Identifier: 16.7.2
Parent bin: RNA processing > RNA chaperone activities

Genes assigned to this bin (2):
- CALSI_Maker00022984
- CALSI_Maker00049713
